Organism: Brassica napus
Source: MapMan bin assignment (PLAZA 5.0)

Tyrosyl sulfotransferase (4):
C05p06050, A08p35370, C08p03470, A06p05090

MapMan bin: Protein modification > tyrosine sulfation
Identifier: 18.6
Parent bin: Protein modification
Child terms with annotated genes: Protein modification > tyrosine sulfation > tyrosyl protein sulfotransferase (4)
